Phosphate and sulfur in Alcaligenes sp. CHO6
Subsystem of Alcaligenes sp. CHO6 (Dengtongchu/Genome-metabolic-model), a genome-scale metabolic model of Alcaligenes sp. CHO6. It holds 8 reactions and 3 genes.
The model file names no subsystems; reactions are grouped by the subsystem or pathway that their identifiers have in BiGG, VMH, KEGG or MetaCyc, so a group may be only a fragment of its pathway.

1. FMN dependent monooxygenase  ethanesulfonate
   Ethanesulfonate + Flavin mononucleotide reduced C17H21N4O9P + O2 → Acetaldehyde + FMN C17H19N4O9P + H2O + H+ + Sulfite  (cytosol)
   Genes: WP_301606320.1
   MetaNetX MNXR99486

2. Sulfite reductase  NADPH2, EC 1.8.1.2
   3 H2O + Hydrogen sulfide + 3 NADP+ ⇌ 5 H+ + 3 NADPH + Sulfite  (cytosol)
   Genes: WP_003803008.1 or WP_059318603.1
   Rhea 13801, 13802; KEGG R00858; MetaNetX MNXR104650

3. FMN dependent monooxygenase  butanesulfonate
   Butanesulfonate + Flavin mononucleotide reduced C17H21N4O9P + O2 → Butanal + FMN C17H19N4O9P + H2O + H+ + Sulfite  (cytosol)
   Genes: WP_301606320.1
   MetaNetX MNXR99488

4. FMN dependent monooxygenase  hexanesulfonate
   Flavin mononucleotide reduced C17H21N4O9P + Hexanesulfonate + O2 → FMN C17H19N4O9P + H2O + H+ + Hexanal + Sulfite  (cytosol)
   Genes: WP_301606320.1
   MetaNetX MNXR99490

5. FMN dependent monooxygenase  taurine
   Flavin mononucleotide reduced C17H21N4O9P + O2 + Taurine → Aminoacetaldehyde C2H5NO + FMN C17H19N4O9P + H2O + H+ + Sulfite  (cytosol)
   Genes: WP_301606320.1
   MetaNetX MNXR99492

6. FMN dependent monooxygenase  sulfoacetate
   Flavin mononucleotide reduced C17H21N4O9P + O2 + Sulfoacetate → FMN C17H19N4O9P + Glyoxylate + H2O + H+ + Sulfite  (cytosol)
   Genes: WP_301606320.1
   MetaNetX MNXR99494

7. FMN dependent monooxygenase  isethionate
   Flavin mononucleotide reduced C17H21N4O9P + Isethionate + O2 → FMN C17H19N4O9P + Glycolaldehyde + H2O + H+ + Sulfite  (cytosol)
   Genes: WP_301606320.1
   MetaNetX MNXR99496

8. FmnRD dependent monooxygenase  methanesulfonate
   Flavin mononucleotide reduced C17H21N4O9P + Methanesulfonate + O2 → Formaldehyde + FMN C17H19N4O9P + H2O + H+ + Sulfite  (cytosol)
   Genes: WP_301606320.1
   MetaNetX MNXR99497

Genes: WP_301606320.1, WP_003803008.1, WP_059318603.1